Lelliottia_amnigena_S47_bc47_testmultiplegenomes (TheMEMOLab/SalmonMicrobialGenomeAtlas_SMGA): Methionine and cysteine metabolism
Organism: Lelliottia amnigena
31 reactions and 53 genes.

reaction | equation | compartment | EC | gene rule | PMID
CYSDDS: D-cysteine desulfhydrase | D-Cysteine + H2O → Hydrogen sulfide + Ammonium + Pyruvate | cytosol | 4.4.1.15 | Lelliottia_amnigena_S47_bc47__testmultiplegenomes.RAST.CDS.746 | -
CYSS: cysteine synthase | O-Acetyl-L-serine + Hydrogen sulfide → Acetate + L-cysteine + H+ | cytosol | 2.5.1.47, 2.5.1.65 | Lelliottia_amnigena_S47_bc47__testmultiplegenomes.RAST.CDS.220 or (Lelliottia_amnigena_S47_bc47__testmultiplegenomes.RAST.CDS.226 or Lelliottia_amnigena_S47_bc47__testmultiplegenomes.RAST.CDS.225) | -
CYSS3r: cysteine synthase (Thiosulfate) | O-Acetyl-L-serine + Reduced thioredoxin + thiosulfate(2-) ⇌ Acetate + L-cysteine + H+ + Sulfite + Oxidized thioredoxin | cytosol | - | Lelliottia_amnigena_S47_bc47__testmultiplegenomes.RAST.CDS.225 or Lelliottia_amnigena_S47_bc47__testmultiplegenomes.RAST.CDS.226 | -
CYSDS: Cysteine Desulfhydrase | L-cysteine + H2O → Hydrogen sulfide + Ammonium + Pyruvate | cytosol | 4.4.1.1, 4.4.1.28, 4.4.1.8 | Lelliottia_amnigena_S47_bc47__testmultiplegenomes.RAST.CDS.1849 | -
SHSL2: O-succinylhomoserine lyase (H2S), irreversible | Hydrogen sulfide + O-Succinyl-L-homoserine → H+ + L-homocysteine + Succinate | cytosol | 2.5.1.-, 2.5.1.48 | Lelliottia_amnigena_S47_bc47__testmultiplegenomes.RAST.CDS.4038 | -
CYSTS: Cystathionine Beta-Synthase | L-homocysteine + L-serine → L-cystathionine + H2O | cytosol | 4.2.1.22 | Lelliottia_amnigena_S47_bc47__testmultiplegenomes.RAST.CDS.1848 | -
CYSTGL: Cystathionine G-Lyase | L-cystathionine + H2O → 2-Oxobutanoate + L-cysteine + Ammonium | cytosol | 4.4.1.1 | Lelliottia_amnigena_S47_bc47__testmultiplegenomes.RAST.CDS.1849 | -
CYSTA: Cysteine Transaminase | 2-Oxoglutarate + L-cysteine ⇌ L-glutamate + 3-mercaptopyruvate | cytosol | 2.6.1.1, 2.6.1.3 | Lelliottia_amnigena_S47_bc47__testmultiplegenomes.RAST.CDS.2645 or Lelliottia_amnigena_S47_bc47__testmultiplegenomes.RAST.CDS.2644 or Lelliottia_amnigena_S47_bc47__testmultiplegenomes.RAST.CDS.2792 or Lelliottia_amnigena_S47_bc47__testmultiplegenomes.RAST.CDS.1514 or Lelliottia_amnigena_S47_bc47__testmultiplegenomes.RAST.CDS.1512 or Lelliottia_amnigena_S47_bc47__testmultiplegenomes.RAST.CDS.2790 or Lelliottia_amnigena_S47_bc47__testmultiplegenomes.RAST.CDS.2791 or Lelliottia_amnigena_S47_bc47__testmultiplegenomes.RAST.CDS.2806 or Lelliottia_amnigena_S47_bc47__testmultiplegenomes.RAST.CDS.3268 or Lelliottia_amnigena_S47_bc47__testmultiplegenomes.RAST.CDS.2260 or Lelliottia_amnigena_S47_bc47__testmultiplegenomes.RAST.CDS.1513 | -
UNK3: 2-keto-4-methylthiobutyrate transamination | 2-keto-4-methylthiobutyrate + L-glutamate → 2-Oxoglutarate + L-methionine | cytosol | 2.6.1.5, 2.6.1.57 | Lelliottia_amnigena_S47_bc47__testmultiplegenomes.RAST.CDS.2592 | -
METAT: Methionine Adenosyltransferase | ATP + H2O + L-methionine → S-Adenosyl-L-methionine + phosphate + Diphosphate | cytosol | 2.5.1.6 | Lelliottia_amnigena_S47_bc47__testmultiplegenomes.RAST.CDS.4842 | -
5MTHCYST: Methyltransferase | 5 Methyltetrahydropteroyltri L glutamate + S-Adenosyl-L-homocysteine + H+ ⇌ S-Adenosyl-L-methionine + Tetrahydropteroyltri L glutamate | cytosol | - | Lelliottia_amnigena_S47_bc47__testmultiplegenomes.RAST.CDS.4122 or Lelliottia_amnigena_S47_bc47__testmultiplegenomes.RAST.CDS.1228 or Lelliottia_amnigena_S47_bc47__testmultiplegenomes.RAST.CDS.4121 | -
HCYSMT: homocysteine S-methyltransferase | S-Adenosyl-L-methionine + L-homocysteine → S-Adenosyl-L-homocysteine + H+ + L-methionine | cytosol | 2.1.1, 2.1.1.10 | Lelliottia_amnigena_S47_bc47__testmultiplegenomes.RAST.CDS.2931 | -
AHCYSNS_r: S-adenosylhomocysteine nucleosidase reversible | S-Adenosyl-L-homocysteine + H2O ⇌ Adenine + S-Ribosyl-L-homocysteine | cytosol | 3.2.2.9 | Lelliottia_amnigena_S47_bc47__testmultiplegenomes.RAST.CDS.3031 | -
RHCCE: S-ribosylhomocysteine cleavage enzyme | S-Ribosyl-L-homocysteine → 4,5-dihydroxy-2,3-pentanedione + L-homocysteine | cytosol | 4.4.1.21 | Lelliottia_amnigena_S47_bc47__testmultiplegenomes.RAST.CDS.5064 | -
HCYSMT2: Homocysteine Methyltransferase | L-homocysteine + S-Methyl-L-methionine → H+ + 2 L-methionine | cytosol | 2.1.1.10 | Lelliottia_amnigena_S47_bc47__testmultiplegenomes.RAST.CDS.2931 | -
METSr: 5-MethyltetrahydrofolateL-homocysteine S-methyltransferase | 5-Methyltetrahydrofolate + L-homocysteine ⇌ H+ + L-methionine + 5,6,7,8-Tetrahydrofolate | cytosol | - | Lelliottia_amnigena_S47_bc47__testmultiplegenomes.RAST.CDS.3600 or Lelliottia_amnigena_S47_bc47__testmultiplegenomes.RAST.CDS.3603 or Lelliottia_amnigena_S47_bc47__testmultiplegenomes.RAST.CDS.3602 or Lelliottia_amnigena_S47_bc47__testmultiplegenomes.RAST.CDS.3601 | -
MTHPTGHM: 5 methyltetrahydropteroyltriglutamate homocysteine S methyltransferase | 5 Methyltetrahydropteroyltri L glutamate + L-homocysteine → L-methionine + Tetrahydropteroyltri L glutamate | cytosol | - | Lelliottia_amnigena_S47_bc47__testmultiplegenomes.RAST.CDS.1228 or Lelliottia_amnigena_S47_bc47__testmultiplegenomes.RAST.CDS.4122 or Lelliottia_amnigena_S47_bc47__testmultiplegenomes.RAST.CDS.4121 | -
METB1: O-Acetyl-L-homoserine succinate-lyase (adding cysteine) | O-Acetyl-L-homoserine + L-cysteine → Acetate + L-cystathionine + H+ | cytosol | 2.5.1.48 | Lelliottia_amnigena_S47_bc47__testmultiplegenomes.RAST.CDS.4038 | -
CYSTL: cystathionine b-lyase | L-cystathionine + H2O → L-homocysteine + Ammonium + Pyruvate | cytosol | 4.4.1.8 | Lelliottia_amnigena_S47_bc47__testmultiplegenomes.RAST.CDS.4726 or Lelliottia_amnigena_S47_bc47__testmultiplegenomes.RAST.CDS.4725 | -
SHSL1: O-succinylhomoserine lyase (L-cysteine) | L-cysteine + O-Succinyl-L-homoserine → L-cystathionine + H+ + Succinate | cytosol | 2.5.1.48 | Lelliottia_amnigena_S47_bc47__testmultiplegenomes.RAST.CDS.4038 | -
HKMPPI: 2-Hydroxy-3-keto-5-methylthiopentenyl-1-phosphate isomerase | 2-Hydroxy-3-keto-5-methylthiopentenyl-1-phosphate → 2,3-diketo-5-methylthio-1-phosphopentane | cytosol | - | Lelliottia_amnigena_S47_bc47__testmultiplegenomes.RAST.CDS.2594 | -
DKMPPD3: Acireductone Synthase (Homo Sapiens) | 2,3-diketo-5-methylthio-1-phosphopentane + H2O → 1,2-Dihydroxy-5-(Methylthio)Pent-1-En-3-One + H+ + phosphate | cytosol | - | Lelliottia_amnigena_S47_bc47__testmultiplegenomes.RAST.CDS.2594 | -
DKMPPD2: Acireductone Dixoygenase 1 (Homo Sapiens) | 1,2-Dihydroxy-5-(Methylthio)Pent-1-En-3-One + O2 → 2-keto-4-methylthiobutyrate + Formate + H+ | cytosol | - | Lelliottia_amnigena_S47_bc47__testmultiplegenomes.RAST.CDS.2595 | -
HSST: homoserine O-succinyltransferase | L-homoserine + Succinyl-CoA → CoA + O-Succinyl-L-homoserine | cytosol | 2.3.1.46 | Lelliottia_amnigena_S47_bc47__testmultiplegenomes.RAST.CDS.3610 or Lelliottia_amnigena_S47_bc47__testmultiplegenomes.RAST.CDS.3611 | -
SHSL4: O-succinylhomoserine lyase (elimination) | H2O + O-Succinyl-L-homoserine → 2-Oxobutanoate + H+ + Ammonium + Succinate | cytosol | - | Lelliottia_amnigena_S47_bc47__testmultiplegenomes.RAST.CDS.4038 | -
METSOXR1: L-methionine-S-oxide reductase | L-Methionine Sulfoxide + Reduced thioredoxin → H2O + L-methionine + Oxidized thioredoxin | cytosol | 1.8.4.13, 1.8.4.14 | Lelliottia_amnigena_S47_bc47__testmultiplegenomes.RAST.CDS.3666 | -
METSOXR2: L-methionine-R-sulfoxide reductase | L-methionine-R-sulfoxide + Reduced thioredoxin → H2O + L-methionine + Oxidized thioredoxin | cytosol | 1.8.4.14 | Lelliottia_amnigena_S47_bc47__testmultiplegenomes.RAST.CDS.868 | -
PAPSR2: phosphoadenylyl-sulfate reductase (glutaredoxin) | glutaredoxin (reduced) + Phosphoadenosine phosphosulfate → glutaredoxin (oxidized) + 2 H+ + adenosine 3,5-bismonophosphate(4-) + Sulfite | cytosol | 1.8.4.8 | Lelliottia_amnigena_S47_bc47__testmultiplegenomes.RAST.CDS.3728 or Lelliottia_amnigena_S47_bc47__testmultiplegenomes.RAST.CDS.2110 or Lelliottia_amnigena_S47_bc47__testmultiplegenomes.RAST.CDS.2363 | -
RE3009C | Phosphoadenosine phosphosulfate + Reduced thioredoxin → 2 H+ + adenosine 3,5-bismonophosphate(4-) + Sulfite + Oxidized thioredoxin | cytosol | - | Lelliottia_amnigena_S47_bc47__testmultiplegenomes.RAST.CDS.4999 | -
SERAT: serine O-acetyltransferase | Acetyl-CoA + L-serine ⇌ O-Acetyl-L-serine + CoA | cytosol | 2.3.1.30 | Lelliottia_amnigena_S47_bc47__testmultiplegenomes.RAST.CDS.2625 or Lelliottia_amnigena_S47_bc47__testmultiplegenomes.RAST.CDS.2624 or Lelliottia_amnigena_S47_bc47__testmultiplegenomes.RAST.CDS.2623 | -
r0060: L-Serine Ammonia-Lyase Ec:4.3.1.17 | L-serine → Ammonium + Pyruvate | cytosol | - | ((Lelliottia_amnigena_S47_bc47__testmultiplegenomes.RAST.CDS.894 or Lelliottia_amnigena_S47_bc47__testmultiplegenomes.RAST.CDS.895 or Lelliottia_amnigena_S47_bc47__testmultiplegenomes.RAST.CDS.893 or Lelliottia_amnigena_S47_bc47__testmultiplegenomes.RAST.CDS.4967) and (Lelliottia_amnigena_S47_bc47__testmultiplegenomes.RAST.CDS.894 or Lelliottia_amnigena_S47_bc47__testmultiplegenomes.RAST.CDS.4967 or Lelliottia_amnigena_S47_bc47__testmultiplegenomes.RAST.CDS.895 or Lelliottia_amnigena_S47_bc47__testmultiplegenomes.RAST.CDS.893)) or (Lelliottia_amnigena_S47_bc47__testmultiplegenomes.RAST.CDS.4591 or Lelliottia_amnigena_S47_bc47__testmultiplegenomes.RAST.CDS.4593 or Lelliottia_amnigena_S47_bc47__testmultiplegenomes.RAST.CDS.4592) or Lelliottia_amnigena_S47_bc47__testmultiplegenomes.RAST.CDS.4069 | -

Genes: Lelliottia_amnigena_S47_bc47__testmultiplegenomes.RAST.CDS.4122, Lelliottia_amnigena_S47_bc47__testmultiplegenomes.RAST.CDS.1228, Lelliottia_amnigena_S47_bc47__testmultiplegenomes.RAST.CDS.4121, Lelliottia_amnigena_S47_bc47__testmultiplegenomes.RAST.CDS.3031, Lelliottia_amnigena_S47_bc47__testmultiplegenomes.RAST.CDS.746, Lelliottia_amnigena_S47_bc47__testmultiplegenomes.RAST.CDS.1849, Lelliottia_amnigena_S47_bc47__testmultiplegenomes.RAST.CDS.220, Lelliottia_amnigena_S47_bc47__testmultiplegenomes.RAST.CDS.226, Lelliottia_amnigena_S47_bc47__testmultiplegenomes.RAST.CDS.225, Lelliottia_amnigena_S47_bc47__testmultiplegenomes.RAST.CDS.2645, Lelliottia_amnigena_S47_bc47__testmultiplegenomes.RAST.CDS.2644, Lelliottia_amnigena_S47_bc47__testmultiplegenomes.RAST.CDS.2792, Lelliottia_amnigena_S47_bc47__testmultiplegenomes.RAST.CDS.1514, Lelliottia_amnigena_S47_bc47__testmultiplegenomes.RAST.CDS.1512, Lelliottia_amnigena_S47_bc47__testmultiplegenomes.RAST.CDS.2790, Lelliottia_amnigena_S47_bc47__testmultiplegenomes.RAST.CDS.2791, Lelliottia_amnigena_S47_bc47__testmultiplegenomes.RAST.CDS.2806, Lelliottia_amnigena_S47_bc47__testmultiplegenomes.RAST.CDS.3268, Lelliottia_amnigena_S47_bc47__testmultiplegenomes.RAST.CDS.2260, Lelliottia_amnigena_S47_bc47__testmultiplegenomes.RAST.CDS.1513, Lelliottia_amnigena_S47_bc47__testmultiplegenomes.RAST.CDS.4726, Lelliottia_amnigena_S47_bc47__testmultiplegenomes.RAST.CDS.4725, Lelliottia_amnigena_S47_bc47__testmultiplegenomes.RAST.CDS.1848, Lelliottia_amnigena_S47_bc47__testmultiplegenomes.RAST.CDS.2595, Lelliottia_amnigena_S47_bc47__testmultiplegenomes.RAST.CDS.2594, Lelliottia_amnigena_S47_bc47__testmultiplegenomes.RAST.CDS.2931, Lelliottia_amnigena_S47_bc47__testmultiplegenomes.RAST.CDS.3610, Lelliottia_amnigena_S47_bc47__testmultiplegenomes.RAST.CDS.3611, Lelliottia_amnigena_S47_bc47__testmultiplegenomes.RAST.CDS.4842, Lelliottia_amnigena_S47_bc47__testmultiplegenomes.RAST.CDS.4038, Lelliottia_amnigena_S47_bc47__testmultiplegenomes.RAST.CDS.3666, Lelliottia_amnigena_S47_bc47__testmultiplegenomes.RAST.CDS.868, Lelliottia_amnigena_S47_bc47__testmultiplegenomes.RAST.CDS.3600, Lelliottia_amnigena_S47_bc47__testmultiplegenomes.RAST.CDS.3603, Lelliottia_amnigena_S47_bc47__testmultiplegenomes.RAST.CDS.3602, Lelliottia_amnigena_S47_bc47__testmultiplegenomes.RAST.CDS.3601, Lelliottia_amnigena_S47_bc47__testmultiplegenomes.RAST.CDS.3728, Lelliottia_amnigena_S47_bc47__testmultiplegenomes.RAST.CDS.2110, Lelliottia_amnigena_S47_bc47__testmultiplegenomes.RAST.CDS.2363, Lelliottia_amnigena_S47_bc47__testmultiplegenomes.RAST.CDS.4999, Lelliottia_amnigena_S47_bc47__testmultiplegenomes.RAST.CDS.5064, Lelliottia_amnigena_S47_bc47__testmultiplegenomes.RAST.CDS.2625, Lelliottia_amnigena_S47_bc47__testmultiplegenomes.RAST.CDS.2624, Lelliottia_amnigena_S47_bc47__testmultiplegenomes.RAST.CDS.2623, Lelliottia_amnigena_S47_bc47__testmultiplegenomes.RAST.CDS.2592, Lelliottia_amnigena_S47_bc47__testmultiplegenomes.RAST.CDS.894, Lelliottia_amnigena_S47_bc47__testmultiplegenomes.RAST.CDS.895, Lelliottia_amnigena_S47_bc47__testmultiplegenomes.RAST.CDS.893, Lelliottia_amnigena_S47_bc47__testmultiplegenomes.RAST.CDS.4967, Lelliottia_amnigena_S47_bc47__testmultiplegenomes.RAST.CDS.4591, Lelliottia_amnigena_S47_bc47__testmultiplegenomes.RAST.CDS.4593, Lelliottia_amnigena_S47_bc47__testmultiplegenomes.RAST.CDS.4592, Lelliottia_amnigena_S47_bc47__testmultiplegenomes.RAST.CDS.4069